Pathway: Lysine degradation - Mycobacteroides sp. PCS013
KEGG pathway myy00310
Organism: Mycobacteroides sp. PCS013
Genes are placed on KEGG's reference pathway by orthology. The organism may not use every step.
Only part of this genome's gene assignments is listed here.
Class: Metabolism > Amino acid metabolism

[Reactions]
* 5-Aminopentanoate <=> 5-Oxopentanoate. 5-Aminopentanoate + 2-Oxoglutarate <=> 5-Oxopentanoate + L-Glutamate (R02274, EC 2.6.1.48). Catalysed by 4-aminobutyrate aminotransferase / (S)-3-amino-2-methylpropionate transaminase / 5-aminovalerate transaminase: gabT (RHO23_17840).
* Enzyme N6-(dihydrolipoyl)lysine => Enzyme N6-(lipoyl)lysine. Enzyme N6-(dihydrolipoyl)lysine + NAD+ <=> Enzyme N6-(lipoyl)lysine + NADH + H+ (R07618, EC 1.8.1.4). Catalysed by dihydrolipoyl dehydrogenase: lpdA (RHO23_17430).
